A KEGG organism pathway
Organism: Parachlamydia acanthamoebae (Prokaryotes > Bacteria > Chlamydiota > Parachlamydia)
Genes are placed on KEGG's reference pathway by orthology. The organism may not use every step.

Reactions:
3-Oxoadipyl-CoA => Succinyl-CoA + Acetyl-CoA. Succinyl-CoA + Acetyl-CoA <=> CoA + 3-Oxoadipyl-CoA (R00829, EC 2.3.1.16). Catalysed by acetyl-CoA acyltransferase: fadI (PUV_07630).
2-Carboxy-2,5-dihydro-5-oxofuran-2-acetate <=> 2-Oxo-2,3-dihydrofuran-5-acetate. 2-Carboxy-2,5-dihydro-5-oxofuran-2-acetate <=> 2-Oxo-2,3-dihydrofuran-5-acetate + CO2 (R03470, EC 4.1.1.44). Catalysed by 4-carboxymuconolactone decarboxylase: PUV_17820.
3-Hydroxypimeloyl-CoA => 3-Oxopimeloyl-CoA. 3-Hydroxypimeloyl-CoA + NAD+ <=> 3-Oxopimeloyl-CoA + NADH + H+ (R05305, EC 1.1.1.35). Catalysed by 3-hydroxyacyl-CoA dehydrogenase / enoyl-CoA hydratase / 3-hydroxybutyryl-CoA epimerase: fadJ (PUV_07640).
3-Oxopimeloyl-CoA => Glutaryl-CoA. 3-Oxopimeloyl-CoA + CoA <=> Glutaryl-CoA + Acetyl-CoA (R05586, EC 2.3.1.16). Catalysed by acetyl-CoA acyltransferase: fadI.
Crotonoyl-CoA => (S)-3-Hydroxybutanoyl-CoA. (S)-3-Hydroxybutanoyl-CoA <=> Crotonoyl-CoA + H2O (R03026, EC 4.2.1.17). Catalysed by 3-hydroxyacyl-CoA dehydrogenase / enoyl-CoA hydratase / 3-hydroxybutyryl-CoA epimerase: fadJ.
Acetoacetyl-CoA => Acetyl-CoA. 2 Acetyl-CoA <=> CoA + Acetoacetyl-CoA (R00238, EC 2.3.1.16, 2.3.1.9). Catalysed by acetyl-CoA C-acetyltransferase: PUV_22440; acetyl-CoA acyltransferase: fadI.

The pathway described above: Benzoate degradation - Parachlamydia acanthamoebae
KEGG pathway puv00362
Class: Metabolism > Xenobiotics biodegradation and metabolism
